Organism: Kalanchoe fedtschenkoi
Source: KfedtschenkoiCyc enzyme list, placed on PMN pathways by enzyme name (computationally predicted pathway/genome database)

Reaction steps:
1. 5-phospho-α-D-ribose 1-diphosphate + uracil => diphosphate + UMP (EC 2.4.2.9)
   enzyme: uracil phosphoribosyltransferase, encoded by Kaladp0098s0239, Kaladp0011s0689, Kaladp0040s0390, Kaladp0024s0698, Kaladp0051s0092, Kaladp0051s0108, Kaladp0045s0397, Kaladp1221s0020
2. ATP + UMP => ADP + UDP (EC 2.7.4.22, 2.7.4.14)
   enzyme: UMP kinase, encoded by Kaladp0101s0006, Kaladp0096s0053, Kaladp0043s0235, Kaladp0011s0867, Kaladp0011s0022, Kaladp0056s0142, Kaladp0550s0007, Kaladp0059s0110
3. ATP + UDP => ADP + UTP (EC 2.7.4.6)
   no enzyme is linked to this step in the database
4. ATP + UTP + L-glutamine + H2O => 2 H+ + ADP + phosphate + CTP + L-glutamate (EC 6.3.4.2)
   enzyme: CTP synthetase, encoded by Kaladp0085s0010, Kaladp0040s0020, Kaladp0085s0081

Genes (19): Kaladp0098s0239, Kaladp0011s0689, Kaladp0040s0390, Kaladp0024s0698, Kaladp0051s0092, Kaladp0051s0108, Kaladp0045s0397, Kaladp1221s0020, Kaladp0101s0006, Kaladp0096s0053, Kaladp0043s0235, Kaladp0011s0867, Kaladp0011s0022, Kaladp0056s0142, Kaladp0550s0007, Kaladp0059s0110, Kaladp0085s0010, Kaladp0040s0020, Kaladp0085s0081

This is the pathway superpathway of pyrimidine nucleobases salvage

Identifier: PWY-7208
Pathway class: Pyrimidine Nucleotide Salvage
Sub-pathways: pyrimidine nucleobases salvage I; UTP and CTP de novo biosynthesis
Evidence in the reference record: computational

Summary (from the reference record of this pathway):
General Background The essential ribonucleoside triphosphates (UTP and CTP) can be synthesized either de novo (see superpathway of pyrimidine ribonucleotides de novo biosynthesis) or by utilizing free pyrimidine bases (uracil and cytosine) or their nucleosides (uridine and cytidine) by importing them from the environment. Both free bases and nucleosides can be imported into the cell by specialized transporters [PMID 8982282, 22616996, 22857534]. On the other hand, nucleotides (which are phosphorylated) can not be imported due to their negative charge, and thus can not be salvaged from the environment. Salvage is very important for many types of organisms and cells. Studies with the plant Arabidopsis thaliana showed that uracil salvage is necessary for early development [PMID 19563437] and that uridine salvage plays a crucial role in photoassimilate allocation and partioning [PMID 21828290]. The inability to salvage uracil caused a light-dependent dramatic pale-green to albino phenotype, dwarfism and the inability to produce viable progeny in loss-of-function mutants [PMID 19563437]. In mammals it is generally accepted that only the liver and kidney maintain de novo pyrimidine and purine synthesis, and supply other tissues and organs, including the brain, with pyrimidine nucleosides (mainly uridine) and purine nucleosides and bases for nucleotide synthesis [PMID 11782482, 15772079, 16769123]. Any of the pyrimidine bases and pyrimidine nucleosides can in theory serve as a total source of pyrimidine for ribonucleoside triphosphates biosynthesis (and subsequently for deoxyribonucleoside triphosphates synthesis). It is well documented that yeast prefer to salvage nucleobases, while animals prefer the salvage of nucleosides. About This Pathway The key enzyme in the salvage of the pyrimidine nucleobase uracil is (uracil phosphoribosyltransferase (EC 2.4.2.9) (UPRT), which transfers a phosphoribosyl group from 5-phospho-α-D-ribose 1-diphosphate (PRPP) to uracil, generating UMP in a single step. The enzyme is found in archaea, bacteria, lower eukaryotes and plants [PMID 16660311, 216696, 2189783, 8856065, 11773618, 14658380]. This pathway was shown to be the major route for uracil salvage in potato tubers [PMID 12244448]. Mammals lack the enzyme, and thereby are unable to perform the one-step salvage of uracil [PMID 15685165] and are limited to recycling pyrimidine nucleosides via uridine kinases (see pyrimidine ribonucleosides salvage I). Some archaea, bacteria and lower eukaryotes that possess the enzyme cytosine deaminase (EC 3.5.4.1) are also able to salvage exogenously supplied cytosine by converting it to uracil (see pyrimidine nucleobases salvage II). Once the nucleobases are converted to UMP, it can be phosphorylated to form the RNA building blocks UTP and CTP by the enzymes that participate in the de novo biosynthetic pathway, as described in the pathway UTP and CTP de novo biosynthesis.
